# Flagellar assembly - Luteibacter rhizovicinus DSM 16549
KEGG pathway lrz02040
Organism: Luteibacter rhizovicinus DSM 16549 (Prokaryotes > Bacteria > other Gammaproteobacteria > Luteibacter)
Projected from a reference pathway through KEGG orthologs, so not all of it need apply to this organism.
Class: Cellular Processes > Cell motility

## Genes
BJI69_02000: flagellar hook-basal body complex protein FliE [K02408]
BJI69_01995: flagellar M-ring protein FliF [K02409]
BJI69_01990: flagellar motor switch protein FliG [K02410]
BJI69_01985: hypothetical protein [K02411]
BJI69_01980: flagellar protein export ATPase FliI [K02412; EC 7.4.2.8]
BJI69_01975: flagellar export protein FliJ [K02413]
BJI69_01970: hypothetical protein [K02414]
BJI69_01965: flagellar basal body protein FliL [K02415]
BJI69_01960: flagellar motor switch protein FliM [K02416]
BJI69_01955: flagellar motor switch protein FliN [K02417]
BJI69_01950: flagellar biosynthetic protein FliO [K02418]
BJI69_01945: flagellar biosynthetic protein FliP [K02419]
BJI69_01940: EscS/YscS/HrcS family type III secretion system export apparatus protein [K02420]
BJI69_01935: flagellar biosynthetic protein FliR [K02421]
BJI69_01925: flagellar biosynthesis protein FlhA [K02400]
BJI69_01930: flagellar biosynthesis protein FlhB [K02401]
BJI69_02100: flagella basal body P-ring formation protein FlgA [K02386]
BJI69_02085: flagellar basal-body rod protein FlgB [K02387]
BJI69_02080: flagellar basal body rod protein FlgC [K02388]
BJI69_02075: flagellar hook capping protein [K02389]
BJI69_02070: flagellar hook protein FlgE [K02390]
BJI69_02065: flagellar basal-body rod protein FlgF [K02391]
BJI69_02060: flagellar basal-body rod protein FlgG [K02392]
BJI69_02055: flagellar basal body L-ring protein [K02393]
BJI69_02050: flagellar biosynthesis protein FlgI [K02394]
BJI69_02045: flagellar rod assembly protein/muramidase FlgJ [K02395]
BJI69_02040: flagellar hook-associated protein FlgK [K02396]
BJI69_02035: flagellar hook-associated protein 3 [K02397]
BJI69_02030: flagellin [K02406]
BJI69_02025: hypothetical protein [K02407]
BJI69_12560: hypothetical protein [K02407]
BJI69_02020: flagellar export chaperone FliS [K02422]
BJI69_02015: hypothetical protein [K02423]
motC (BJI69_01890): flagellar motor protein [K02556]
BJI69_02760: flagellar motor stator protein MotA [K02556]
BJI69_01885: hypothetical protein [K02557]
BJI69_02105: flagellar biosynthesis anti-sigma factor FlgM [K02398]
BJI69_02110: hypothetical protein [K02399]
BJI69_06030: RNA polymerase sigma factor RpoD [K03086]
BJI69_02005: Fis family transcriptional regulator [K10941]
BJI69_11615: RNA polymerase sigma-54 factor [K03092]
BJI69_01910: RNA polymerase sigma factor FliA [K02405]
